One subsystem of AGORA2 Dialister succinatiphilus YIT 11850, a genome-scale metabolic model of Dialister succinatiphilus YIT 11850, version 2.01: 4 reactions and 5 genes.

reaction | equation | compartment | EC | gene rule | PMID
2-dehydro-3-deoxy-6-phosphogalactonate aldolase | 2-Dehydro-3-deoxy-D-galactonate 6-phosphate <-> Glyceraldehyde 3-phosphate + Pyruvate | cytosol | 4.1.2.21 | g.27482.CDS.110 | -
Galactose-1-Phosphate Uridylyltransferase | D-galactopyranose 1-phosphate + H+ + UTP <-> Diphosphate + UDP-D-galactose(2-) | cytosol | 2.7.7.10, 2.7.7.64 | g.27482.CDS.1869 | -
UDPglucose 4-Epimerase | UDPglucose <-> UDP-D-galactose(2-) | cytosol | 5.1.3.2 | g.27482.CDS.174 or g.27482.CDS.382 | -
UTP-Glucose-1-Phosphate Uridylyltransferase | D-Glucose 1-phosphate + H+ + UTP <-> Diphosphate + UDPglucose | cytosol | 2.7.7.9 | g.27482.CDS.617 | -

Subsystem: Galactose metabolism